L-threonine biosynthesis in Halorubrum salipaludis

Class: Amino-acid biosynthesis. Proteins placed by automatic annotation (unreviewed entries).

Sub-pathway: L-threonine from L-aspartate
Step 1 of 5: aspartate kinase (EC 2.7.2.4). Genes: CK500_09730 (A0A2A2FGT9)
  L-aspartate + ATP = 4-phospho-L-aspartate + ADP [RHEA:23776]
Step 4 of 5: homoserine kinase (EC 2.7.1.39). Genes: thrB (CK500_12725, A0A2A2FEI0)
  L-homoserine + ATP = O-phospho-L-homoserine + ADP + H(+) [RHEA:13985]

Not placed at a step:
Other members. Genes: CK500_09590 (A0A2A2FFK4), CK500_01865 (A0A2A2FIX9)
